One subsystem of AGORA2 Subdoligranulum variabile DSM 15176, a genome-scale metabolic model of Subdoligranulum variabile DSM 15176, version 2.01: 4 reactions and 6 genes.

1. Adenine Phosphoribosyltransferase, EC 2.4.2.7, 2.4.2.8
   Adenine + 5-Phospho-alpha-D-ribose 1-diphosphate => AMP + Diphosphate  (cytosol)
   Genes: 411471.5.peg.3677 or 411471.5.peg.754

2. Guanine Phosphoribosyltransferase, EC 2.4.2.22, 2.4.2.7, 2.4.2.8
   Guanine + 5-Phospho-alpha-D-ribose 1-diphosphate => GMP + Diphosphate  (cytosol)
   Genes: 411471.5.peg.3809 or 411471.5.peg.621

3. Hypoxanthine Phosphoribosyltransferase (Hypoxanthine), EC 2.4.2.8
   Hypoxanthine + 5-Phospho-alpha-D-ribose 1-diphosphate => IMP + Diphosphate  (cytosol)
   Genes: 411471.5.peg.3809 or 411471.5.peg.621

4. uracil phosphoribosyltransferase, EC 2.4.2.9
   5-Phospho-alpha-D-ribose 1-diphosphate + uracil => Diphosphate + UMP  (cytosol)
   Genes: 411471.5.peg.2606 or 411471.5.peg.3345

Subsystem: Nucleotide salvage pathway